Pathway: Aminoacyl-tRNA biosynthesis - Pannonibacter phragmitetus
KEGG pathway pphr00970
Organism: Pannonibacter phragmitetus (Prokaryotes > Bacteria > Alphaproteobacteria > Pannonibacter)
The steps and any description are KEGG's general ones. This genome's genes are matched to them by orthology.
Class: Genetic Information Processing > Translation

## Reactions
* L-Tyrosine => L-Tyrosyl-tRNA(Tyr). ATP + L-Tyrosine + tRNA(Tyr) <=> AMP + Diphosphate + L-Tyrosyl-tRNA(Tyr) (R02918, EC 6.1.1.1). Catalysed by tyrosyl-tRNA synthetase: APZ00_00895, APZ00_17405.
* L-Alanine => L-Alanyl-tRNA. ATP + L-Alanine + tRNA(Ala) <=> AMP + Diphosphate + L-Alanyl-tRNA (R03038, EC 6.1.1.7). Catalysed by alanyl-tRNA synthetase: APZ00_15165.
* L-Arginine => L-Arginyl-tRNA(Arg). ATP + L-Arginine + tRNA(Arg) <=> AMP + Diphosphate + L-Arginyl-tRNA(Arg) (R03646, EC 6.1.1.19). Catalysed by arginyl-tRNA synthetase: APZ00_19015.
* L-Asparaginyl-tRNA(Asn) => L-Aspartyl-tRNA(Asn). L-Asparaginyl-tRNA(Asn) + L-Glutamate + Orthophosphate + ADP <=> L-Aspartyl-tRNA(Asn) + L-Glutamine + ATP + H2O (R04212, EC 6.3.5.6). Catalysed by aspartyl-tRNA(Asn)/glutamyl-tRNA(Gln) amidotransferase subunit A: gatA (APZ00_19895), APZ00_20485, APZ00_20500; aspartyl-tRNA(Asn)/glutamyl-tRNA(Gln) amidotransferase subunit B: gatB (APZ00_19825); aspartyl-tRNA(Asn)/glutamyl-tRNA(Gln) amidotransferase subunit C: APZ00_19900.
* L-Cysteine => L-Cysteinyl-tRNA(Cys). ATP + L-Cysteine + tRNA(Cys) <=> AMP + Diphosphate + L-Cysteinyl-tRNA(Cys) (R03650, EC 6.1.1.16). Catalysed by cysteinyl-tRNA synthetase: APZ00_22545.
* Glutaminyl-tRNA => L-Glutamyl-tRNA(Gln). Glutaminyl-tRNA + L-Glutamate + Orthophosphate + ADP <=> L-Glutamyl-tRNA(Gln) + L-Glutamine + ATP + H2O (R03905, EC 6.3.5.7). Catalysed by aspartyl-tRNA(Asn)/glutamyl-tRNA(Gln) amidotransferase subunit A: gatA, APZ00_20485, APZ00_20500; aspartyl-tRNA(Asn)/glutamyl-tRNA(Gln) amidotransferase subunit B: gatB; aspartyl-tRNA(Asn)/glutamyl-tRNA(Gln) amidotransferase subunit C: APZ00_19900.
* Glycine => Glycyl-tRNA(Gly). ATP + Glycine + tRNA(Gly) <=> AMP + Diphosphate + Glycyl-tRNA(Gly) (R03654, EC 6.1.1.14). Catalysed by glycyl-tRNA synthetase alpha chain: APZ00_00825; glycyl-tRNA synthetase beta chain: APZ00_00835.
* L-Histidine => L-Histidyl-tRNA(His). ATP + L-Histidine + tRNA(His) <=> AMP + Diphosphate + L-Histidyl-tRNA(His) (R03655, EC 6.1.1.21). Catalysed by histidyl-tRNA synthetase: APZ00_01510.
* L-Isoleucine => L-Isoleucyl-tRNA(Ile). ATP + L-Isoleucine + tRNA(Ile) <=> AMP + Diphosphate + L-Isoleucyl-tRNA(Ile) (R03656, EC 6.1.1.5). Catalysed by isoleucyl-tRNA synthetase: ileS (APZ00_01280).
* L-Leucine => L-Leucyl-tRNA. ATP + L-Leucine + tRNA(Leu) <=> AMP + Diphosphate + L-Leucyl-tRNA (R03657, EC 6.1.1.4). Catalysed by leucyl-tRNA synthetase: APZ00_06585.
* L-Lysine => L-Lysyl-tRNA. ATP + L-Lysine + tRNA(Lys) <=> AMP + Diphosphate + L-Lysyl-tRNA (R03658, EC 6.1.1.6). Catalysed by lysyl-tRNA synthetase, class I: lysK (APZ00_00375).
* L-Methionine => L-Methionyl-tRNA. ATP + L-Methionine + tRNA(Met) <=> AMP + Diphosphate + L-Methionyl-tRNA (R03659, EC 6.1.1.10). Catalysed by methionyl-tRNA synthetase: APZ00_18340.
* L-Methionyl-tRNA + 10-Formyltetrahydrofolate <=> Tetrahydrofolate + N-Formylmethionyl-tRNA (R03940, EC 2.1.2.9). Catalysed by methionyl-tRNA formyltransferase: APZ00_03185.
* L-Phenylalanine => L-Phenylalanyl-tRNA(Phe). ATP + L-Phenylalanine + tRNA(Phe) <=> AMP + Diphosphate + L-Phenylalanyl-tRNA(Phe) (R03660, EC 6.1.1.20). Catalysed by phenylalanyl-tRNA synthetase alpha chain: APZ00_03590; phenylalanyl-tRNA synthetase beta chain: APZ00_03595.
* L-Proline => L-Prolyl-tRNA(Pro). ATP + L-Proline + tRNA(Pro) <=> AMP + Diphosphate + L-Prolyl-tRNA(Pro) (R03661, EC 6.1.1.15). Catalysed by prolyl-tRNA synthetase: APZ00_17590.
* L-Serine => L-Seryl-tRNA(Ser). ATP + L-Serine + tRNA(Ser) <=> AMP + Diphosphate + L-Seryl-tRNA(Ser) (R03662, EC 6.1.1.11). Catalysed by seryl-tRNA synthetase: APZ00_18965.
* L-Threonine => L-Threonyl-tRNA(Thr). ATP + L-Threonine + tRNA(Thr) <=> AMP + Diphosphate + L-Threonyl-tRNA(Thr) (R03663, EC 6.1.1.3). Catalysed by threonyl-tRNA synthetase: APZ00_21875.
* L-Tryptophan => L-Tryptophanyl-tRNA(Trp). ATP + L-Tryptophan + tRNA(Trp) <=> AMP + Diphosphate + L-Tryptophanyl-tRNA(Trp) (R03664, EC 6.1.1.2). Catalysed by tryptophanyl-tRNA synthetase: APZ00_06305.
* L-Valine => L-Valyl-tRNA(Val). ATP + L-Valine + tRNA(Val) <=> AMP + Diphosphate + L-Valyl-tRNA(Val) (R03665, EC 6.1.1.9). Catalysed by valyl-tRNA synthetase: APZ00_21420.
* L-Aspartate => L-Aspartyl-tRNA(Asp). tRNA(Asp) + L-Aspartate + ATP <=> L-Aspartyl-tRNA(Asp) + Diphosphate + AMP (R05577, EC 6.1.1.12). Catalysed by aspartyl-tRNA synthetase: APZ00_18545.
* L-Glutamate => L-Glutamyl-tRNA(Glu). tRNA(Glu) + L-Glutamate + ATP <=> L-Glutamyl-tRNA(Glu) + Diphosphate + AMP (R05578, EC 6.1.1.17). Catalysed by glutamyl-tRNA synthetase: APZ00_17690, APZ00_22610.
* L-Serine => L-Seryl-tRNA(Sec). ATP + L-Serine + tRNA(Sec) <=> AMP + Diphosphate + L-Seryl-tRNA(Sec) (R08218, EC 6.1.1.11). Catalysed by seryl-tRNA synthetase: APZ00_18965.

## Other genes on the map
* APZ00_05370: tRNA-Ala [K14218]
* APZ00_07180: tRNA-Ala [K14218]
* APZ00_07615: tRNA-Ala [K14218]
* APZ00_08405: tRNA-Ala [K14218]
* APZ00_10125: tRNA-Ala [K14218]
* APZ00_03095: tRNA-Arg [K14219]
* APZ00_04890: tRNA-Arg [K14219]
* APZ00_08665: tRNA-Arg [K14219]
* APZ00_19705: tRNA-Arg [K14219]
* APZ00_21355: tRNA-Asn [K14220]
* APZ00_17480: tRNA-Asp [K14221]
* APZ00_17485: tRNA-Asp [K14221]
* APZ00_21440: tRNA-Cys [K14222]
* APZ00_01010: tRNA-Gln [K14223]
* APZ00_20135: tRNA-Gln [K14223]
* APZ00_09660: tRNA-Glu [K14224]
* APZ00_19755: tRNA-Glu [K14224]
* APZ00_00425: tRNA-Gly [K14225]
* APZ00_07650: tRNA-Gly [K14225]
* APZ00_07655: tRNA-Gly [K14225]
* APZ00_21740: tRNA-Gly [K14225]
* APZ00_01690: tRNA-His [K14226]
* APZ00_07175: tRNA-Ile [K14227]
* APZ00_08400: tRNA-Ile [K14227]
* APZ00_10120: tRNA-Ile [K14227]
* APZ00_04310: tRNA-Leu [K14228]
* APZ00_08145: tRNA-Leu [K14228]
* APZ00_16100: tRNA-Leu [K14228]
* APZ00_17425: tRNA-Leu [K14228]
* APZ00_21185: tRNA-Leu [K14228]
* APZ00_14655: tRNA-Lys [K14229]
* APZ00_17995: tRNA-Lys [K14229]
* APZ00_07195: tRNA-Met [K14230]
* APZ00_08420: tRNA-Met [K14230]
* APZ00_10140: tRNA-Met [K14230]
* APZ00_13205: tRNA-Met [K14230]
* APZ00_13940: tRNA-Met [K14230]
* APZ00_24040: tRNA-Phe [K14231]
* APZ00_01005: tRNA-Pro [K14232]
* APZ00_19730: tRNA-Pro [K14232]
* APZ00_21955: tRNA-Pro [K14232]
* APZ00_03650: tRNA-Ser [K14233]
* APZ00_05845: tRNA-Ser [K14233]
* APZ00_17155: tRNA-Ser [K14233]
* APZ00_18365: tRNA-Ser [K14233]
* APZ00_00005: tRNA-Thr [K14234]
* APZ00_07980: tRNA-Thr [K14234]
* APZ00_21770: tRNA-Thr [K14234]
* APZ00_24105: tRNA-Thr [K14234]
* APZ00_21730: tRNA-Trp [K14235]
* APZ00_21745: tRNA-Tyr [K14236]
* APZ00_09270: tRNA-Val [K14237]
* APZ00_17460: tRNA-Val [K14237]
* APZ00_22665: tRNA-Val [K14237]
